P2rx2
Organism: Mus musculus (translated from human by orthology)
Evidence: text mining, prediction, high-throughput screens or automatic expansion of pathway diagrams; not curated as such by hand
Identifier: Q8K3P1
Protein name: P2X purinoceptor 2

Text-mined or predicted regulation:
- Esr1 (Estrogen receptor) regulates transcription of P2rx2 [HTRIdb, PAZAR, DoRothEA confidence D; PMID 18414489]
- Transcription factors without a cited paper, each regulates transcription of P2rx2: Ctcf, Hnf4a, Tfap2c [PAZAR, DoRothEA confidence D]; Tp53 [RegNetwork, TRED, DoRothEA confidence D]